7,8-dihydroneopterin triphosphate biosynthesis in Cohnella luojiensis

Class: Cofactor biosynthesis. Proteins placed by automatic annotation (unreviewed entries).

Sub-pathway: 7,8-dihydroneopterin triphosphate from GTP
Step 1 of 1: GTP cyclohydrolase I (EC 3.5.4.16). Genes: folE (E2980_10335, A0A4Y8LZE3)
  GTP + H2O = 7,8-dihydroneopterin 3'-triphosphate + formate + H(+) [RHEA:17473]
